EMBL GEMs Glaciecola punicea ACAM 611: Glutamate metabolism
Organism: Glaciecola punicea ACAM 611
6 reactions and 9 genes.
The model file names no subsystems; reactions are grouped by the subsystem or pathway that their identifiers have in BiGG, VMH, KEGG or MetaCyc, so a group may be only a fragment of its pathway.

- L-Glutamine + H2O → L-Glutamate + Ammonium in the periplasm. Glutaminase (EC 6.3.5.5), encoded by WP_006003325.1.
- ATP + L-Glutamate + Ammonium → ADP + L-Glutamine + H+ + Phosphate in the cytosol. Glutamine synthetase (EC 6.3.1.2), encoded by WP_006007269.1.
- L-Glutamine + H2O → L-Glutamate + Ammonium in the cytosol. Glutaminase (EC 6.3.5.5), encoded by WP_006005420.1 or WP_081483902.1.
- L-Glutamate + H2O + NAD+ → 2-Oxoglutarate + H+ + NADH + Ammonium in the cytosol. Glutamate dehydrogenase  NAD (EC 1.4.1.4), encoded by WP_006003540.1 or WP_006003585.1.
- L-Glutamate + H2O + NADP+ ⇌ 2-Oxoglutarate + H+ + NADPH + Ammonium in the cytosol. Glutamate dehydrogenase (NADP) (EC 1.4.1.4), encoded by WP_006003585.1 or WP_081483960.1.
- 2-Oxoglutarate + L-Glutamine + H+ + NADPH → 2 L-Glutamate + NADP+ in the cytosol. Glutamate synthase (NADPH) (EC 1.4.1.13), encoded by WP_006003033.1 and WP_006003036.1.

Genes: WP_006007269.1, WP_006003540.1, WP_006003585.1, WP_081483960.1, WP_006005420.1, WP_081483902.1, WP_006003325.1, WP_006003033.1, WP_006003036.1